A KEGG organism pathway
Organism: Seohaeicola sp. tig00000074 (Prokaryotes > Bacteria > Alphaproteobacteria > Seohaeicola)
The steps and any description are KEGG's general ones. This genome's genes are matched to them by orthology.
Only part of this genome's gene assignments is listed here.

Genes
- pnp (ACMUJL_13360): polyribonucleotide nucleotidyltransferase [K00962; EC 2.7.7.8]
- eno (ACMUJL_02200): enolase 1/2/3 [K01689; EC 4.2.1.11]
- rho (ACMUJL_12180): transcription termination factor Rho [K03628]
- recQ (ACMUJL_13600): ATP-dependent DNA helicase RecQ [K03654; EC 5.6.2.4]
- hfq (ACMUJL_01245): host factor-I protein [K03666]
- dnaK (ACMUJL_11880): molecular chaperone DnaK [K04043]
- groL (ACMUJL_15275): chaperonin GroEL [K04077; EC 5.6.1.7]
- rnr (ACMUJL_13490): ribonuclease R [K12573; EC 3.1.13.1]
- ppk2 (ACMUJL_01095): polyphosphate kinase [K22468; EC 2.7.4.34]
- ppk2 (ACMUJL_17395): polyphosphate kinase [K22468; EC 2.7.4.34]

This pathway is RNA degradation - Seohaeicola sp. tig00000074.
KEGG pathway seoh03018
Class: Genetic Information Processing > Folding, sorting and degradation
